One subsystem of EMBL GEMs Pontibacter ummariensis NKM1, a genome-scale metabolic model of Pontibacter ummariensis NKM1: 3 reactions and 2 genes.
The model file names no subsystems; reactions are grouped by the subsystem or pathway that their identifiers have in BiGG, VMH, KEGG or MetaCyc, so a group may be only a fragment of its pathway.

reaction | equation | compartment | EC | gene rule | PMID
DCTP deaminase | CTP + H+ + H2O -> Ammonium + UTP | cytosol | 3.5.4.13 | WP_089318403.1 | -
ITP:cytidine 5'-phosphotransferase | Cytidine + ITP -> CMP + H+ + IDP | cytosol | 2.7.1.48 | WP_089317239.1 | -
Uridine kinase (ITP:Uridine) | ITP + Uridine -> H+ + IDP + UMP | cytosol | 2.7.1.48 | WP_089317239.1 | -

Genes: WP_089318403.1, WP_089317239.1

Subsystem: Pyrimidine metabolism